A KEGG organism pathway
Organism: Cryptococcus decagattii (Eukaryotes > Fungi > Basidiomycetes > Tremellomycetes)
Projected from a reference pathway through KEGG orthologs, so not all of it need apply to this organism.

Genes
- IAS62_004014 (89990786): casein kinase II subunit alpha [K03097; EC 2.7.11.1]
- IAS62_004488 (89991260): casein kinase II subunit beta [K03115]
- IAS62_005434 (89992204): casein kinase II subunit beta [K03115]
- IAS62_000067 (89986843): translation initiation factor 6 [K03264]
- IAS62_001080 (89987855): ribonuclease P/MRP protein subunit POP5 [K03537; EC 3.1.26.5]
- IAS62_004987 (89991758): ribonuclease P protein subunit POP4 [K03538; EC 3.1.26.5]
- IAS62_001169 (89987944): ribonuclease P/MRP protein subunit RPP1 [K03539; EC 3.1.26.5]
- IAS62_004097 (89990869): ribonuclease III [K03685; EC 3.1.26.3]
- IAS62_006293 (89993061): nucleolar GTP-binding protein [K06943]
- IAS62_006305 (89993073): RIO kinase 1 [K07178; EC 2.7.11.1]
- IAS62_001350 (89988125): RIO kinase 2 [K07179; EC 2.7.11.1]
- IAS62_004889 (89991660): 60S ribosomal export protein NMD3 [K07562]
- IAS62_004436 (89991208): GTP-binding nuclear protein Ran [K07936]
- IAS62_002898 (89989671): RNA 3'-terminal phosphate cyclase-like protein [K11108]
- IAS62_002494 (89989267): H/ACA ribonucleoprotein complex subunit 1 [K11128]
- IAS62_004554 (89991326): H/ACA ribonucleoprotein complex subunit 2 [K11129]
- IAS62_000370 (89987146): H/ACA ribonucleoprotein complex subunit 4 [K11131; EC 5.4.99.-]
- IAS62_001990 (89988764): RNA-binding protein NOB1 [K11883]
- IAS62_004369 (89991141): 5'-3' exoribonuclease 1 [K12618; EC 3.1.13.-]
- IAS62_003907 (89990679): 5'-3' exoribonuclease 2 [K12619; EC 3.1.13.-]
- IAS62_002718 (89989491): U4/U6 small nuclear ribonucleoprotein SNU13 [K12845]
- IAS62_003438 (89990210): oligoribonuclease [K13288; EC 3.1.-.-]
- IAS62_002450 (89989223): nuclear RNA export factor [K14284]
- IAS62_000899 (89987674): NTF2-related export protein 1/2 [K14285]
- IAS62_002734 (89989507): exportin-1 [K14290]
- IAS62_006385 (89993153): N-acetyltransferase 10 [K14521; EC 2.3.1.-]
- IAS62_003684 (89990456): ribosome assembly protein 1 [K14536; EC 3.6.5.-]
- IAS62_005163 (89991933): nuclear GTP-binding protein [K14537]
- IAS62_001188 (89987963): nuclear GTP-binding protein [K14538]
- IAS62_001430 (89988205): nuclear GTP-binding protein [K14538]
- IAS62_001404 (89988179): large subunit GTPase 1 [K14539; EC 3.6.1.-]
- IAS62_000394 (89987170): U3 small nucleolar RNA-associated protein 22 [K14544]
- IAS62_002640 (89989413): ribosomal RNA-processing protein 7 [K14545]
- IAS62_003158 (89989931): U3 small nucleolar RNA-associated protein 5 [K14546]
- IAS62_006258 (89993026): U3 small nucleolar RNA-associated protein 4 [K14548]
- IAS62_001657 (89988431): U3 small nucleolar RNA-associated protein 15 [K14549]
- IAS62_006025 (89992794): U3 small nucleolar RNA-associated protein 10 [K14550]
- IAS62_003198 (89989971): NET1-associated nuclear protein 1 (U3 small nucleolar RNA-associated protein 17) [K14552]
- IAS62_003057 (89989830): U3 small nucleolar RNA-associated protein 18 [K14553]
- IAS62_000378 (89987154): U3 small nucleolar RNA-associated protein 21 [K14554]
- IAS62_000938 (89987713): U3 small nucleolar RNA-associated protein 13 [K14555]
- IAS62_000669 (89987445): U3 small nucleolar RNA-associated protein 12 [K14556]
- IAS62_002289 (89989063): U3 small nucleolar RNA-associated protein 6 [K14557]
- IAS62_003019 (89989792): periodic tryptophan protein 2 [K14558]
- IAS62_002319 (89989093): U3 small nucleolar RNA-associated protein MPP10 [K14559]
- IAS62_000009 (89986785): U3 small nucleolar ribonucleoprotein protein IMP3 [K14560]
- IAS62_004625 (89991397): U3 small nucleolar ribonucleoprotein protein IMP4 [K14561]
- IAS62_004747 (89991518): rRNA 2'-O-methyltransferase fibrillarin [K14563; EC 2.1.1.-]
- IAS62_004402 (89991174): nucleolar protein 56 [K14564]
- IAS62_003730 (89990502): nucleolar protein 58 [K14565]
- IAS62_004355 (89991127): U3 small nucleolar RNA-associated protein 24 [K14566]
- IAS62_003085 (89989858): U3 small nucleolar RNA-associated protein 14 [K14567]
- IAS62_001321 (89988096): ribosome biogenesis protein BMS1 [K14569]
- IAS62_000886 (89987661): RNA exonuclease [K14570; EC 3.1.-.-]
- IAS62_005958 (89992727): RNA exonuclease [K14570; EC 3.1.-.-]
- IAS62_001712 (89988486): ribosome biogenesis ATPase [K14571]
- IAS62_000143 (89986919): midasin [K14572]
- IAS62_006289 (89993057): nucleolar protein 4 [K14573]
- IAS62_004781 (89991552): ribosome maturation protein SDO1 [K14574]
- IAS62_002761 (89989534): ATPase family gene 2 protein homolog A [K14575]
- IAS62_000218 (89986994): casein kinase I homolog HRR25 [K14758; EC 2.7.11.1]
- IAS62_005519 (89992289): adenylate kinase [K18532; EC 2.7.4.3]

Name of this pathway: Ribosome biogenesis in eukaryotes - Cryptococcus decagattii
KEGG pathway cdec03008
Class: Genetic Information Processing > Translation
